Thiamine diphosphate biosynthesis in Oceanospirillum multiglobuliferum

Class: Cofactor biosynthesis. Proteins placed by automatic annotation (unreviewed entries).

Sub-pathway: thiamine phosphate from 4-amino-2-methyl-5-diphosphomethylpyrimidine and 4-methyl-5-(2-phosphoethyl)-thiazole
Step 1 of 1: thiamine phosphate synthase (EC 2.5.1.3). Genes: thiE (BTE48_11915, A0A1T4RF26)
  2-[(2R,5Z)-2-carboxy-4-methylthiazol-5(2H)-ylidene]ethyl phosphate + 4-amino-2-methyl-5-(diphosphooxymethyl)pyrimidine + 2 H(+) = thiamine phosphate + CO2 + diphosphate [RHEA:47844]
  2-(2-carboxy-4-methylthiazol-5-yl)ethyl phosphate + 4-amino-2-methyl-5-(diphosphooxymethyl)pyrimidine + 2 H(+) = thiamine phosphate + CO2 + diphosphate [RHEA:47848]
  4-methyl-5-(2-phosphooxyethyl)-thiazole + 4-amino-2-methyl-5-(diphosphooxymethyl)pyrimidine + H(+) = thiamine phosphate + diphosphate [RHEA:22328]

Sub-pathway: thiamine diphosphate from thiamine phosphate
Step 1 of 1: thiamine-phosphate kinase (EC 2.7.4.16). Genes: thiL (BTE48_13985, A0A1T4S3E2)
  thiamine phosphate + ATP = thiamine diphosphate + ADP [RHEA:15913]

Not placed at a step:
Member: phosphomethylpyrimidine synthase (EC 4.1.99.17). Genes: thiC (BTE48_14895, A0A1T4SFF4)
  5-amino-1-(5-phospho-beta-D-ribosyl)imidazole + S-adenosyl-L-methionine = 4-amino-2-methyl-5-(phosphooxymethyl)pyrimidine + CO + 5'-deoxyadenosine + formate + L-methionine + 3 H(+) [RHEA:24840]
Member: thiazole synthase (EC 2.8.1.10). Genes: thiG (BTE48_15755, A0A1T4SIB2)
  [ThiS sulfur-carrier protein]-C-terminal-Gly-aminoethanethioate + 2-iminoacetate + 1-deoxy-D-xylulose 5-phosphate = [ThiS sulfur-carrier protein]-C-terminal Gly-Gly + 2-[(2R,5Z)-2-carboxy-4-methylthiazol-5(2H)-ylidene]ethyl phosphate + 2 H2O + H(+) [RHEA:26297]
Other members. Genes: BTE48_11920 (A0A1T4RES1), BTE48_12765 (A0A1T4RMZ7)
